# Thiamine metabolism - Martelella sp. AD-3
KEGG pathway maad00730
Organism: Martelella sp. AD-3 (Prokaryotes > Bacteria > Alphaproteobacteria > Martelella)
The steps and any description are KEGG's general ones. This genome's genes are matched to them by orthology.
Class: Metabolism > Metabolism of cofactors and vitamins

Thiamine salvage pathway, HMP/HET => TMP (module M00899, complete in this genome)
1. 5-(2-Hydroxyethyl)-4-methylthiazole => 4-Methyl-5-(2-phosphooxyethyl)thiazole. ATP + 5-(2-Hydroxyethyl)-4-methylthiazole <=> ADP + 4-Methyl-5-(2-phosphooxyethyl)thiazole (R04448, EC 2.7.1.50). Catalysed by hydroxyethylthiazole kinase: AZF01_13435.
2. New starting compound: 4-Amino-5-hydroxymethyl-2-methylpyrimidine => 4-Amino-2-methyl-5-(phosphooxymethyl)pyrimidine. ATP + 4-Amino-5-hydroxymethyl-2-methylpyrimidine <=> ADP + 4-Amino-2-methyl-5-(phosphooxymethyl)pyrimidine (R03471, EC 2.7.1.49). Catalysed by hydroxymethylpyrimidine/phosphomethylpyrimidine kinase: AZF01_13440.
3. 4-Amino-2-methyl-5-(phosphooxymethyl)pyrimidine => 4-Amino-5-hydroxymethyl-2-methylpyrimidine diphosphate. ATP + 4-Amino-2-methyl-5-(phosphooxymethyl)pyrimidine <=> ADP + 4-Amino-5-hydroxymethyl-2-methylpyrimidine diphosphate (R04509, EC 2.7.4.7). Catalysed by hydroxymethylpyrimidine/phosphomethylpyrimidine kinase: AZF01_13440.
4. 4-Amino-5-hydroxymethyl-2-methylpyrimidine diphosphate + 4-Methyl-5-(2-phosphooxyethyl)thiazole => Thiamin monophosphate. 4-Amino-5-hydroxymethyl-2-methylpyrimidine diphosphate + 4-Methyl-5-(2-phosphooxyethyl)thiazole <=> Diphosphate + Thiamin monophosphate (R03223, EC 2.5.1.3). Catalysed by thiamine-phosphate pyrophosphorylase: AZF01_14750, AZF01_16660, AZF01_19390.

Thiamine biosynthesis, archaea, AIR (+ NAD+) => TMP/TPP (module M00896, partly present)
1. Glycine + NAD+ => ADP-5-ethyl-4-methylthiazole-2-carboxylate. Reaction R12026. No gene is listed for this step.
2. ADP-5-ethyl-4-methylthiazole-2-carboxylate => 2-(2-Carboxy-4-methylthiazol-5-yl)ethyl phosphate. Reaction R10711. No gene is listed for this step.
3. New starting compound: Aminoimidazole ribotide => 4-Amino-2-methyl-5-(phosphooxymethyl)pyrimidine. Aminoimidazole ribotide + S-Adenosyl-L-methionine <=> 4-Amino-2-methyl-5-(phosphooxymethyl)pyrimidine + 5'-Deoxyadenosine + L-Methionine + Formate + CO (R03472, EC 4.1.99.17). Catalysed by phosphomethylpyrimidine synthase: AZF01_19395.
4. 4-Amino-2-methyl-5-(phosphooxymethyl)pyrimidine => 4-Amino-5-hydroxymethyl-2-methylpyrimidine diphosphate. Reaction R04509 (AZF01_13440), as in step 3 of module M00899.
5. 4-Amino-5-hydroxymethyl-2-methylpyrimidine diphosphate + 2-(2-Carboxy-4-methylthiazol-5-yl)ethyl phosphate => Thiamin monophosphate. 4-Amino-5-hydroxymethyl-2-methylpyrimidine diphosphate + 2-(2-Carboxy-4-methylthiazol-5-yl)ethyl phosphate <=> Thiamin monophosphate + Diphosphate + CO2 (R10712, EC 2.5.1.3). Catalysed by thiamine-phosphate pyrophosphorylase: AZF01_14750, AZF01_16660, AZF01_19390.
6. Thiamin monophosphate => Thiamin diphosphate. Reaction R00617. No gene is listed for this step.

Further reactions
Glycine => Iminoglycine. Glycine + Oxygen <=> Iminoglycine + Hydrogen peroxide (R07463, EC 1.4.3.19). Catalysed by glycine oxidase: AZF01_03830.
Thiamin monophosphate => Thiamine. Thiamin monophosphate + H2O <=> Thiamine + Orthophosphate (R02135, EC 3.1.3.1). Catalysed by alkaline phosphatase: AZF01_14890.
Thiamine => Thiamin diphosphate. ATP + Thiamine <=> AMP + Thiamin diphosphate (R00619, EC 2.7.6.2). Catalysed by thiamine pyrophosphokinase: AZF01_16745.
Thiamin diphosphate => Thiamin triphosphate. Thiamin diphosphate + ADP <=> Thiamin triphosphate + AMP (R11319, EC 2.7.4.3). Catalysed by adenylate kinase: AZF01_05650.
Thiamine => 4-Amino-5-hydroxymethyl-2-methylpyrimidine + 5-(2-Hydroxyethyl)-4-methylthiazole. Thiamine + H2O <=> 4-Amino-5-hydroxymethyl-2-methylpyrimidine + 5-(2-Hydroxyethyl)-4-methylthiazole + H+ (R02133, EC 3.5.99.2). Catalysed by thiaminase (transcriptional activator TenA): AZF01_18050.
4-Amino-5-aminomethyl-2-methylpyrimidine => 4-Amino-5-hydroxymethyl-2-methylpyrimidine. 4-Amino-5-aminomethyl-2-methylpyrimidine + H2O <=> 4-Amino-5-hydroxymethyl-2-methylpyrimidine + Ammonia (R09993, EC 3.5.99.2). Catalysed by thiaminase (transcriptional activator TenA): AZF01_18050.
D-Glyceraldehyde 3-phosphate + Pyruvate => 1-Deoxy-D-xylulose 5-phosphate. Pyruvate + D-Glyceraldehyde 3-phosphate <=> 1-Deoxy-D-xylulose 5-phosphate + CO2 (R05636, EC 2.2.1.7). Catalysed by 1-deoxy-D-xylulose-5-phosphate synthase: AZF01_04975.
[Enzyme]-cysteine + L-Cysteine => [Enzyme]-S-sulfanylcysteine. [Enzyme]-cysteine + L-Cysteine <=> [Enzyme]-S-sulfanylcysteine + L-Alanine (R07460, EC 2.8.1.7). Catalysed by cysteine desulfurase: AZF01_11340.

Modules complete in this genome
Thiamine salvage pathway, HMP/HET => TMP (M00899)
